EMBL GEMs bacterium A37T11: genome-scale metabolic model of bacterium A37T11
Built automatically with CarveMe from the RefSeq genome (Machado et al. 2018, PMID 30192979).

The model has 1506 reactions, 1125 metabolites and 626 genes. Metabolites by compartment: cytosol 791, periplasm 178, extracellular space 156.
The model file names no subsystems; reactions are grouped by the subsystem or pathway that their identifiers have in BiGG, VMH, KEGG or MetaCyc, so a group may be only a fragment of its pathway.

Subsystems (reactions, genes):
- Exchange and demand reactions: 157, 0
- Cofactor and Prosthetic Group Biosynthesis: 119, 101
- Transport, Inner Membrane: 112, 29
- Cell Envelope Biosynthesis: 100, 36
- Glycerophospholipid metabolism: 98, 14
- Nucleotide Salvage Pathway: 79, 42
- Alternate Carbon Metabolism: 75, 58
- Transport, Outer Membrane Porin: 75, 4
- Transport: 49, 24
- Membrane Lipid Metabolism: 44, 14
- Transport, extracellular: 42, 20
- Inorganic Ion Transport and Metabolism: 32, 16
- Murein Recycling: 26, 18
- Arginine and proline metabolism: 25, 21
- Purine and Pyrimidine Biosynthesis: 22, 21
- Transport, Outer Membrane: 20, 7
- Tyrosine, Tryptophan, and Phenylalanine Metabolism: 20, 24
- Methionine Metabolism: 19, 13
- Reactions with no subsystem: 19, 12
- Glycolysis / Gluconeogenesis: 18, 24
- Lysine metabolism: 16, 7
- Valine, leucine, and isoleucine metabolism: 16, 13
- Citric Acid Cycle: 14, 12
- Cysteine Metabolism: 14, 20
- Histidine metabolism: 13, 10
- Threonine and Lysine Metabolism: 13, 19
- Oxidative Phosphorylation: 13, 21
- Murein Biosynthesis: 12, 8
- Pentose phosphate pathway: 11, 13
- Lipopolysaccharide Biosynthesis / Recycling: 11, 11
- Folate Metabolism: 10, 9
- Amino acids and related molecules: 10, 5
- Vitamins and Cofactor Biosynthesis: 9, 8
- Glycine and Serine Metabolism: 9, 11
- Nitrogen metabolism: 8, 5
- Pyruvate metabolism: 7, 6
- Alanine and Aspartate Metabolism: 7, 9
- Aromatic Compound degradation: 7, 0
- Mannan Metabolism: 6, 2
- Glutamate metabolism: 6, 7
- 4 hydroxyphenylacetate catabolism: 5, 3
- Carbohydrates and related molecules: 5, 4
- Methylglyoxal Metabolism: 5, 6
- Pyrimidine metabolism: 5, 3
- PHAs Metabolism: 4, 1
- Lipids: 4, 1
- Lysine biosynthesis: 4, 3
- Central Metabolism: 4, 8
- Galactose metabolism: 4, 2
- Anaplerotic Reactions: 4, 4
- Pentose and glucuronate interconversions: 3, 2
- Butanoate metabolism: 3, 3
- Nucleotides and nucleic acids: 3, 5
- Nucleotide Metabolism: 3, 3
- Amino Acid Metabolism: 3, 3
- Sulfur metabolism: 3, 3
- Energy Metabolism: 3, 0
- Glycine, serine, alanine, and threonine metabolism: 3, 2
- Fatty Acid Degradation: 2, 1
- Nucleotides: 2, 3
- TCA cycle: 2, 4
- Glycerolipid metabolism: 2, 3
- Purine metabolism: 2, 1
- Alternate Carbon and Nitrogen source, Amines and Polyamines Metabolism: 2, 1
- Membrane bioenergetics: 2, 1
- Fatty Acid Metabolism: 2, 0
- Folate biosynthesis: 2, 3
- Riboflavin metabolism: 2, 2
- Glyoxylate and dicarboxylate metabolism: 2, 1
- Glyoxylate Metabolism: 2, 1
- Tyrosine metabolism: 2, 1
- Terpenoid backbone biosynthesis: 2, 2
- Biomass and maintenance functions: 2, 3
- Gluconeogenesis: 2, 1
- Respiration: 2, 2
- Xylan Metabolism: 2, 1
- Aromatic Compounds Degradation, B Ketoadipate pathway: 1, 0
- Benzoate degradation: 1, 0
- Aminosugars metabolism: 1, 0
- Carbohydrate Metabolism: 1, 0
- Propanoate metabolism: 1, 1
- Pyruvate Met: 1, 1
- Coenzymes and prosthetic groups: 1, 1
- IMP Biosynthesis: 1, 2
- Redox Metabolism: 1, 2
- Phenylalanine, tyrosine and tryptophan biosynthesis: 1, 2
- Cellulose Metabolism: 1, 0
- Other function: 1, 1
- Transport, ABC system: 1, 0
- UTP/CTP de novo Synthesis: 1, 1
- Fatty acid synthesis: 1, 0
- Glycolysis: 1, 2
- Glycine, serine and threonine metabolism: 1, 0
- One carbon pool by folate: 1, 1
- Membrane Metabolism: 1, 0
- Other Amino Acid Metabolism: 1, 1
- Respiratory chain: 1, 1
- Laminarine Metabolism: 1, 1
- Inositol phosphate metabolism: 1, 1
- NAD Metabolism: 1, 1
- Nicotinate and nicotinamide metabolism: 1, 1
- Other: 1, 0
- Nitrite metabolism: 1, 1
- Glutathione metabolism: 1, 0
- Aromatic Acid Breakdown: 1, 1
- Vitamin B6 metabolism: 1, 1
- Pyridoxine Metabolism: 1, 1
- Alternate Carbon source: 1, 0
- Fructose and mannose metabolism: 1, 1
- Cofactor Metabolism: 1, 1
- Glycogen and sucrose metabolism: 1, 1
- Alanine, aspartate and glutamate metabolism: 1, 0
- Oxidoreduction of electron transfer metabolites: 1, 1
- Lipopolysaccharide biosynthesis: 1, 1
- Cofactor and Prosthetic Group Metabolism: 1, 4

Biomass reaction Biomass reaction: 0.000215957 10-Formyltetrahydrofolate + 0.497466 L-Alanine + 0.000215957 S-Adenosyl-L-methionine + 0.286451 L-Arginine + 0.233442 L-Asparagine + 0.233442 L-Aspartate + 52.4155 ATP + 0.00504062 Calcium + 0.00504062 Chloride + 0.000557809 Coenzyme A + 9.68419e-05 Co2+ + 0.129292 CTP + 0.000686609 Cu2+ + 0.0886878 L-Cysteine + 0.0253397 DATP + 0.0261638 DCTP + 0.0261638 DGTP + 0.0253397 DTTP + 0.000215957 Flavin adenine dinucleotide oxidized + 0.00650293 Fe2+ + 0.00756142 Fe3+ + 0.254849 L-Glutamine + 0.254849 L-Glutamate + 0.59329 Glycine + 0.208303 GTP + 47.0666 H2O + 0.0917461 L-Histidine + 0.281354 L-Isoleucine + 0.189029 Potassium + 0.436303 L-Leucine + 0.332324 L-Lysine + 0.148832 L-Methionine + 0.00840103 Magnesium + 0.000215957 5,10-Methylenetetrahydrofolate + 0.000669178 Mn2+ + 9.68419e-05 Menaquinol 8 + 0.00177318 Nicotinamide adenine dinucleotide + 0.000432883 Nicotinamide adenine dinucleotide phosphate + 0.179414 L-Phenylalanine + 0.214074 L-Proline + 0.000215957 Pyridoxal 5'-phosphate + 0.000215957 Riboflavin + 0.208977 L-Serine + 0.004201 Sulfate + 0.000215957 5,6,7,8-Tetrahydrofolate + 0.000215957 Thiamine diphosphate + 0.245675 L-Threonine + 0.0550478 L-Tryptophan + 0.133541 L-Tyrosine + 0.0968419 Undecaprenyl-diphospho-N-acetylmuramoyl-(N-acetylglucosamine)-L-ala-D-glu-meso-2,6-diaminopimeloyl-D-ala-D-ala + 0.139553 UTP + 0.409798 L-Valine + 0.000330231 Zinc => 52.2462 ADP + 52.2462 H+ + 52.242 Phosphate + 0.749462 Diphosphate